MapMan bin: Coenzyme metabolism > FMN/FAD biosynthesis > lumazine synthase (RibE)
Species: Populus trichocarpa
Database: MapMan bin assignment (PLAZA 5.0)
Identifier: 7.10.7
Parent bin: Coenzyme metabolism > FMN/FAD biosynthesis

Genes assigned to this bin (2):
- LOC18106370 (6,7-dimethyl-8-ribityllumazine synthase, chloroplastic)
- LOC7465605 (6,7-dimethyl-8-ribityllumazine synthase, chloroplastic)
